# Cell cycle organisation > mitosis and meiosis > chromosome segregation > centromere assembly and maintenance > chromosome passenger complex (CPC) > kinase component beta-AURORA

Organism: Durio zibethinus
Source: MapMan bin assignment (PLAZA 5.0)

Genes assigned to this bin (1):
- Duzib138G0410

Identifier: 13.3.2.2.1.1
Parent bin: Cell cycle organisation > mitosis and meiosis > chromosome segregation > centromere assembly and maintenance > chromosome passenger complex (CPC)
